AGORA2 Lactobacillus kunkeei MP2: Vitamin B2 metabolism
Organism: Lactobacillus kunkeei MP2
3 reactions and 3 genes.
Reactions are grouped by the subsystem they have in other AGORA2 strains.

1. GTP diphosphokinase, EC 2.7.6.5
   ATP + GTP -> AMP + Guanosine 3-diphosphate 5-triphosphate + H+  (cytoplasm)
   Genes: Lactobacillus_kunkeei_MP2__.RAST.CDS.1153 or Lactobacillus_kunkeei_MP2__.RAST.CDS.1045
   MetaNetX MNXR69192

2. Riboflavin Kinase, EC 2.7.1.26
   ATP + Riboflavin -> ADP + FMN + H+  (cytoplasm)
   Genes: Lactobacillus_kunkeei_MP2__.RAST.CDS.1141 and Lactobacillus_kunkeei_MP2__.RAST.CDS.1141
   KEGG R00549; MetaNetX MNXR103429

3. FMN Adenylyltransferase, EC 2.7.7.2
   ATP + FMN + H+ -> FAD + Diphosphate  (cytoplasm)
   Genes: Lactobacillus_kunkeei_MP2__.RAST.CDS.1141 and Lactobacillus_kunkeei_MP2__.RAST.CDS.1141
   Rhea 17240; KEGG R00161; MetaNetX MNXR95501